Urea degradation in Baekduia soli

Class: Nitrogen metabolism. Proteins placed by automatic annotation (unreviewed entries).

Sub-pathway: CO(2) and NH(3) from urea (urease route)
Step 1 of 1: urease (EC 3.5.1.5). Genes: ureC (FSW04_07305, A0A5B8U3G0), ureA (FSW04_11140, A0A5B8U507), ureC (FSW04_11145, A0A5B8U5F3)
  urea + 2 H2O + H(+) = hydrogencarbonate + 2 NH4(+) [RHEA:20557]
